Organism: Tauraco erythrolophus. Proteins placed by automatic annotation (unreviewed entries).

Other members. Genes: N340_09327 (A0A093D1D3)

Pathway: bile acid biosynthesis (lipid metabolism) in Tauraco erythrolophus.
